Regulon: GSMUA_Achr7G23330_001 targets
Species: Musa acuminata
Database: PlantRegMap
Method: promoter scan with the factor's binding motif, no further support

Genes with the motif in their promoter (356):
GSMUA_Achr4G16170_001, GSMUA_Achr7G03980_001, GSMUA_AchrUn_randomG25590_001, GSMUA_Achr8G14650_001, GSMUA_Achr1G18250_001, GSMUA_Achr8G04040_001, GSMUA_Achr8G24110_001, GSMUA_Achr3G03450_001, GSMUA_Achr2G17720_001, GSMUA_Achr8G00380_001, GSMUA_Achr6G05260_001, GSMUA_Achr2G18120_001, GSMUA_Achr10G08790_001, GSMUA_Achr10G17830_001, GSMUA_Achr9G11500_001, GSMUA_Achr9G22980_001, GSMUA_Achr6G18450_001, GSMUA_AchrUn_randomG12030_001, GSMUA_Achr2G04500_001, GSMUA_Achr9G03130_001, GSMUA_Achr8G10580_001, GSMUA_Achr1G06750_001, GSMUA_Achr5G08870_001, GSMUA_Achr9G13820_001, GSMUA_Achr6G29240_001,
GSMUA_Achr3G08700_001, GSMUA_Achr10G13260_001, GSMUA_Achr11G01010_001, GSMUA_Achr8G24040_001, GSMUA_Achr8G03410_001, GSMUA_Achr6G19300_001, GSMUA_Achr1G09370_001, GSMUA_Achr11G14110_001, GSMUA_Achr3G07920_001, GSMUA_AchrUn_randomG27492_001, GSMUA_Achr3G04860_001, GSMUA_Achr4G28620_001, GSMUA_Achr11G10870_001, GSMUA_Achr8G06190_001, GSMUA_AchrUn_randomG12040_001, GSMUA_Achr3G17630_001, GSMUA_AchrUn_randomG05050_001, GSMUA_Achr8G10570_001, GSMUA_Achr6G31970_001, GSMUA_Achr2G17730_001, GSMUA_Achr11G15690_001, GSMUA_Achr5G27450_001, GSMUA_Achr2G19390_001, GSMUA_Achr2G13860_001, GSMUA_Achr11G16310_001,
GSMUA_Achr5G06800_001, GSMUA_Achr10G04290_001, GSMUA_Achr7G14880_001, GSMUA_Achr7G22240_001, GSMUA_Achr3G22450_001, GSMUA_Achr11G01210_001, GSMUA_AchrUn_randomG04690_001, GSMUA_Achr8G21200_001, GSMUA_Achr3G08990_001, GSMUA_Achr1G21750_001, GSMUA_Achr3G08660_001, GSMUA_Achr9G15380_001, GSMUA_Achr7G22080_001, GSMUA_AchrUn_randomG23060_001, GSMUA_Achr11G03570_001, GSMUA_Achr7G00210_001, GSMUA_Achr7G26530_001, GSMUA_Achr3G08760_001, GSMUA_Achr7G21602_001, GSMUA_Achr3G13260_001, GSMUA_Achr2G17332_001, GSMUA_Achr6G09630_001, GSMUA_Achr4G27790_001, GSMUA_Achr4G27540_001, GSMUA_Achr4G19310_001,
GSMUA_Achr1G06660_001, GSMUA_Achr9G29880_001, GSMUA_Achr7G16270_001, GSMUA_Achr3G29250_001, GSMUA_Achr5G06060_001, GSMUA_Achr4G27370_001, GSMUA_Achr4G24490_001, GSMUA_Achr10G23710_001, GSMUA_Achr3G10400_001, GSMUA_Achr3G32000_001, GSMUA_Achr5G10320_001, GSMUA_Achr1G04830_001, GSMUA_Achr2G05210_001, GSMUA_Achr11G14970_001, GSMUA_Achr4G15120_001, GSMUA_Achr9G04700_001, GSMUA_Achr5G09250_001, GSMUA_Achr4G24510_001, GSMUA_Achr4G06520_001, GSMUA_Achr7G05670_001, GSMUA_Achr6G16520_001, GSMUA_Achr8G14260_001, GSMUA_Achr8G26630_001, GSMUA_Achr1G25240_001, GSMUA_Achr11G06330_001,
GSMUA_Achr5G17150_001, GSMUA_Achr11G26340_001, GSMUA_Achr4G11200_001, GSMUA_Achr8G01750_001, GSMUA_Achr9G09540_001, GSMUA_Achr10G25260_001, GSMUA_Achr4G11770_001, GSMUA_Achr4G21740_001, GSMUA_Achr8G01300_001, GSMUA_Achr7G00070_001, GSMUA_Achr2G15940_001, GSMUA_Achr9G29780_001, GSMUA_Achr9G04790_001, GSMUA_Achr8G24120_001, GSMUA_Achr10G21920_001, GSMUA_Achr7G11230_001, GSMUA_Achr3G04170_001, GSMUA_Achr5G01040_001, GSMUA_Achr5G20850_001, GSMUA_Achr9G12870_001, GSMUA_Achr1G26060_001, GSMUA_Achr11G16280_001, GSMUA_Achr6G15370_001, GSMUA_Achr11G07830_001, GSMUA_Achr3G27150_001,
GSMUA_Achr1G24800_001, GSMUA_Achr3G07810_001, GSMUA_Achr11G25630_001, GSMUA_Achr7G07170_001, GSMUA_Achr4G28840_001, GSMUA_Achr6G11010_001, GSMUA_Achr1G21050_001, GSMUA_Achr6G34840_001, GSMUA_Achr8G06790_001, GSMUA_Achr8G11670_001, GSMUA_Achr5G08910_001, GSMUA_Achr2G10920_001, GSMUA_Achr4G06980_001, GSMUA_Achr3G26700_001, GSMUA_Achr5G27360_001, GSMUA_Achr7G22710_001, GSMUA_Achr5G10280_001, GSMUA_Achr5G17910_001, GSMUA_Achr11G19790_001, GSMUA_Achr7G08330_001, GSMUA_Achr10G25730_001, GSMUA_Achr3G28340_001, GSMUA_Achr8G03750_001, GSMUA_Achr8G14270_001, GSMUA_Achr10G03580_001,
GSMUA_Achr5G18370_001, GSMUA_Achr3G16210_001, GSMUA_Achr8G01280_001, GSMUA_Achr11G10550_001, GSMUA_AchrUn_randomG00760_001, GSMUA_Achr5G25490_001, GSMUA_Achr7G15500_001, GSMUA_Achr1G19060_001, GSMUA_Achr3G09090_001, GSMUA_Achr6G27220_001, GSMUA_Achr4G19100_001, GSMUA_AchrUn_randomG27500_001, GSMUA_Achr8G29720_001, GSMUA_Achr6G19802_001, GSMUA_Achr3G22350_001, GSMUA_Achr3G29410_001, GSMUA_Achr8G31140_001, GSMUA_Achr1G21080_001, GSMUA_Achr9G11790_001, GSMUA_Achr1G20690_001, GSMUA_Achr6G04140_001, GSMUA_AchrUn_randomG19450_001, GSMUA_Achr4G20890_001, GSMUA_Achr3G05040_001, GSMUA_Achr2G06500_001,
GSMUA_Achr11G01690_001, GSMUA_Achr6G31890_001, GSMUA_AchrUn_randomG14780_001, GSMUA_Achr3G13270_001, GSMUA_AchrUn_randomG08860_001, GSMUA_AchrUn_randomG27162_001, GSMUA_Achr7G08240_001, GSMUA_Achr5G25330_001, GSMUA_Achr3G30910_001, GSMUA_Achr3G24560_001, GSMUA_Achr10G30870_001, GSMUA_Achr3G27700_001, GSMUA_Achr8G19750_001, GSMUA_Achr4G15930_001, GSMUA_Achr8G10350_001, GSMUA_Achr9G28490_001, GSMUA_Achr6G26180_001, GSMUA_Achr5G06130_001, GSMUA_Achr6G09660_001, GSMUA_Achr11G16260_001, GSMUA_Achr11G09600_001, GSMUA_Achr3G18680_001, GSMUA_Achr1G17270_001, GSMUA_Achr2G05450_001, GSMUA_Achr10G00520_001,
GSMUA_Achr1G03550_001, GSMUA_Achr5G09460_001, GSMUA_Achr3G14210_001, GSMUA_AchrUn_randomG12680_001, GSMUA_Achr3G20530_001, GSMUA_Achr8G11360_001, GSMUA_Achr3G04160_001, GSMUA_Achr9G11780_001, GSMUA_Achr3G20270_001, GSMUA_Achr3G12850_001, GSMUA_Achr5G13570_001, GSMUA_Achr9G23950_001, GSMUA_Achr1G01970_001, GSMUA_Achr3G15490_001, GSMUA_Achr3G20620_001, GSMUA_Achr1G22990_001, GSMUA_Achr4G15850_001, GSMUA_Achr1G03710_001, GSMUA_Achr6G03150_001, GSMUA_Achr1G02200_001, GSMUA_Achr11G12360_001, GSMUA_Achr8G16710_001, GSMUA_Achr4G16830_001, GSMUA_Achr1G11520_001, GSMUA_AchrUn_randomG06940_001,
GSMUA_Achr5G01790_001, GSMUA_Achr3G18840_001, GSMUA_Achr8G03480_001, GSMUA_Achr5G17440_001, GSMUA_Achr8G04420_001, GSMUA_Achr8G12870_001, GSMUA_Achr3G26950_001, GSMUA_Achr11G15760_001, GSMUA_Achr2G21020_001, GSMUA_Achr10G29080_001, GSMUA_Achr5G18110_001, GSMUA_Achr6G13730_001, GSMUA_Achr7G02590_001, GSMUA_Achr10G17600_001, GSMUA_Achr2G08020_001, GSMUA_Achr6G07490_001, GSMUA_Achr10G25540_001, GSMUA_Achr6G25250_001, GSMUA_Achr2G06320_001, GSMUA_Achr8G18140_001, GSMUA_Achr2G00210_001, GSMUA_Achr6G01620_001, GSMUA_Achr4G08010_001, GSMUA_Achr9G25340_001, GSMUA_Achr8G28090_001,
GSMUA_Achr10G22270_001, GSMUA_Achr2G09650_001, GSMUA_Achr10G02830_001, GSMUA_AchrUn_randomG18710_001, GSMUA_Achr6G01770_001, GSMUA_Achr8G02740_001, GSMUA_Achr5G05870_001, GSMUA_Achr8G34080_001, GSMUA_Achr5G08970_001, GSMUA_Achr6G24270_001, GSMUA_Achr1G14520_001, GSMUA_Achr8G12190_001, GSMUA_Achr3G12310_001, GSMUA_Achr2G12040_001, GSMUA_AchrUn_randomG24040_001, GSMUA_Achr8G34070_001, GSMUA_Achr4G26580_001, GSMUA_Achr5G09380_001, GSMUA_Achr3G02420_001, GSMUA_Achr8G18230_001, GSMUA_Achr8G24890_001, GSMUA_Achr6G13280_001, GSMUA_Achr7G14300_001, GSMUA_Achr4G19700_001, GSMUA_Achr3G21400_001,
GSMUA_Achr4G12250_001, GSMUA_Achr5G15192_001, GSMUA_Achr1G07320_001, GSMUA_Achr9G18100_001, GSMUA_Achr7G25470_001, GSMUA_Achr3G14160_001, GSMUA_AchrUn_randomG07910_001, GSMUA_Achr10G04920_001, GSMUA_Achr5G13390_001, GSMUA_Achr6G26840_001, GSMUA_Achr3G29990_001, GSMUA_Achr5G20640_001, GSMUA_Achr9G09530_001, GSMUA_Achr1G04170_001, GSMUA_Achr10G14640_001, GSMUA_Achr10G26360_001, GSMUA_Achr9G10600_001, GSMUA_AchrUn_randomG14930_001, GSMUA_Achr9G07030_001, GSMUA_Achr7G23280_001, GSMUA_Achr8G02910_001, GSMUA_Achr5G16630_001, GSMUA_Achr9G06090_001, GSMUA_Achr4G26340_001, GSMUA_AchrUn_randomG02610_001,
GSMUA_Achr11G14500_001, GSMUA_Achr2G19110_001, GSMUA_Achr2G09710_001, GSMUA_Achr9G23980_001, GSMUA_Achr6G32170_001, GSMUA_Achr5G12710_001, GSMUA_AchrUn_randomG06990_001, GSMUA_Achr10G19300_001, GSMUA_Achr11G21480_001, GSMUA_Achr1G21530_001, GSMUA_Achr10G12510_001, GSMUA_AchrUn_randomG23960_001, GSMUA_AchrUn_randomG22550_001, GSMUA_Achr6G11750_001, GSMUA_Achr5G22500_001, GSMUA_Achr9G22930_001, GSMUA_Achr1G28020_001, GSMUA_Achr4G06960_001, GSMUA_Achr11G05260_001, GSMUA_Achr2G10610_001, GSMUA_Achr9G30890_001, GSMUA_Achr10G28800_001, GSMUA_Achr2G13870_001, GSMUA_Achr2G09230_001, GSMUA_Achr8G03240_001,
GSMUA_Achr3G22570_001, GSMUA_Achr3G11360_001, GSMUA_Achr6G20300_001, GSMUA_Achr2G14640_001, GSMUA_Achr3G18530_001, GSMUA_Achr7G06770_001, GSMUA_Achr9G22090_001, GSMUA_Achr9G12060_001, GSMUA_Achr3G02140_001, GSMUA_Achr2G21540_001, GSMUA_Achr7G24730_001, GSMUA_Achr6G33010_001, GSMUA_Achr11G05170_001, GSMUA_Achr2G06480_001, GSMUA_Achr7G18670_001, GSMUA_Achr5G12010_001, GSMUA_AchrUn_randomG25560_001, GSMUA_Achr11G20140_001, GSMUA_Achr8G19870_001, GSMUA_Achr8G00650_001, GSMUA_Achr5G02890_001, GSMUA_Achr8G02320_001, GSMUA_Achr1G05730_001, GSMUA_Achr7G23060_001, GSMUA_Achr4G08500_001,
GSMUA_AchrUn_randomG11930_001, GSMUA_Achr9G29510_001, GSMUA_Achr3G13990_001, GSMUA_Achr11G08280_001, GSMUA_Achr9G02890_001, GSMUA_Achr1G16120_001
